A pathway in Danio rerio.

Steps of the pathway (the order is not curated; it follows the arrows of the diagram):
1. porcnl leads to Frizzled ligands (wnt3a, wnt7ab, wnt11, wnt1, wnt5b, wnt2, wnt2bb, wnt6b, wnt5a, wnt16, wnt4, wnt3, wnt10b, wnt7ba, wnt10a)
2. Frizzled ligands (wnt3a, wnt7ab, wnt11, wnt1, wnt5b, wnt2, wnt2bb, wnt6b, wnt5a, wnt16, wnt4, wnt3, wnt10b, wnt7ba, wnt10a) binds (fzd3a, fzd8a, fzd10, fzd7a, FZD4, fzd1, fzd6, fzd5, fzd9b, fzd2) (inhibited by serpinf1, (sfrp1b, sfrp2, SFRP4, sfrp5))
3. (fzd3a, fzd8a, fzd10, fzd7a, FZD4, fzd1, fzd6, fzd5, fzd9b, fzd2) leads to (dvl3a, dvl2, dvl1b)
4. (dvl3a, dvl2, dvl1b) inhibits gsk3ba
5. wif1 inhibits Frizzled ligands (wnt3a, wnt7ab, wnt11, wnt1, wnt5b, wnt2, wnt2bb, wnt6b, wnt5a, wnt16, wnt4, wnt3, wnt10b, wnt7ba, wnt10a)
6. notum1a inhibits Frizzled ligands (wnt3a, wnt7ab, wnt11, wnt1, wnt5b, wnt2, wnt2bb, wnt6b, wnt5a, wnt16, wnt4, wnt3, wnt10b, wnt7ba, wnt10a)
7. (DKK1, DKK2, DKK4) inhibits (lrp5, lrp6)
8. CER1 inhibits Frizzled ligands (wnt3a, wnt7ab, wnt11, wnt1, wnt5b, wnt2, wnt2bb, wnt6b, wnt5a, wnt16, wnt4, wnt3, wnt10b, wnt7ba, wnt10a)
9. (wnt5b, wnt5a) binds (fzd3a, fzd8a, fzd10, fzd7a, FZD4, fzd1, fzd6, fzd5, fzd9b, fzd2)
10. (fzd3a, fzd8a, fzd10, fzd7a, FZD4, fzd1, fzd6, fzd5, fzd9b, fzd2) leads to (PLCB1, PLCB2, plcb3, PLCB4 (plcb4a)) (dashed line)
11. (PLCB1, PLCB2, plcb3, PLCB4 (plcb4a)) leads to Ca²⁺
12. (PLCB1, PLCB2, plcb3, PLCB4 (plcb4a)) leads to (prkcbb, prkcaa, prkcg)
13. Ca²⁺ leads to Calcinuerin (ppp3r1b, PPP3R2, ppp3ccb, PPP3CA, PPP3CB)
14. Ca²⁺ leads to (prkcbb, prkcaa, prkcg)
15. Ca²⁺ leads to (camk2d1, camk2b2, CAMK2G, camk2a)
16. sost inhibits (lrp5, lrp6)
17. wnt11 binds (fzd3a, fzd8a, fzd10, fzd7a, FZD4, fzd1, fzd6, fzd5, fzd9b, fzd2)
18. (fzd3a, fzd8a, fzd10, fzd7a, FZD4, fzd1, fzd6, fzd5, fzd9b, fzd2) leads to (dvl3a, dvl2, dvl1b) (dashed line)
19. (dvl3a, dvl2, dvl1b) leads to (daam1a, daam2)
20. (daam1a, daam2) -- RHOA
21. (daam1a, daam2) leads to rac1a (dashed line)
22. RHOA leads to rac1a (dashed line)
23. RHOA leads to rock2a
24. rac1a leads to (mapk9, mapk8a)
25. (mapk9, mapk8a) leads to Transcription
26. rock2a leads to Cytoskeletal change
27. (vangl1, vangl2) -- (dvl3a, dvl2, dvl1b)
28. kremen1 inhibits (lrp5, lrp6)
29. gpc4 -- (fzd3a, fzd8a, fzd10, fzd7a, FZD4, fzd1, fzd6, fzd5, fzd9b, fzd2)
30. cxxc4 inhibits (dvl3a, dvl2, dvl1b)
31. (nkd1, nkd3 (LOC100500933)) inhibits (dvl3a, dvl2, dvl1b)
32. (nkd1, nkd3 (LOC100500933)) leads to (dvl3a, dvl2, dvl1b)
33. SENP2 inhibits (dvl3a, dvl2, dvl1b)
34. ctnnb2 leads to ctnnb2 {P at Ser37, P at Ser33, P at Thr41} (catalysed by gsk3ba)
35. ctnnb2 leads to (lef1, tcf7l1b, tcf7l2, tcf7, ctnnb2) (inhibited by ctnnbip1, chd8, sox17)
36. ctnnb2 {P at Ser37, P at Ser33, P at Thr41} leads to ctnnb2 {P at Ser33, P at Ser37, Ub, P at Thr41}
37. ctnnb2 {P at Ser33, P at Ser37, Ub, P at Thr41} leads to [26S proteasome degradation]
38. (lef1, tcf7l1b, tcf7l2, tcf7, ctnnb2) -> (plaub, ccnd1, jun, ccndx, fosl1b, mycb, ccnd2b) (transcription/translation)
39. map3k7 leads to nlk2 {P}
40. nlk2 {P} inhibits (lef1, tcf7l1b, tcf7l2, tcf7, ctnnb2)
41. (nfatc1 {P}, nfatc2a {P}, nfatc3a {P}, nfatc4 {P}) leads to (nfatc1, nfatc2a, nfatc3a, nfatc4) (catalysed by Calcinuerin (ppp3r1b, PPP3R2, ppp3ccb, PPP3CA, PPP3CB))
42. (CTBP1, ctbp2a) inhibits (lef1, tcf7l1b, tcf7l2, tcf7, ctnnb2)

Also drawn, without a connecting line: (FRAT1, FRAT2); invs; CSNK1E

Gene products (104): dvl3a, rac1a, plaub, prkcbb, camk2d1, gsk3ba, csnk2b, apc, wnt3a, ppp3r1b, fzd3a, mapk9, lef1, csnk1e, ccnd1, fzd8a, tcf7l1b, wnt7ab, tcf7l2, wnt11, wnt1, prkcaa, jun, lrp5, fzd10, fzd7a, ppp3ccb, wnt5b, ppp3ca, ctnnb2, wnt2, csnk1a1, wnt2bb, fzd4, prkcg, camk2b2, dvl2, wnt6b, ccndx, wnt5a, ror1, fzd1, lrp6, kremen1, wnt16, fzd6, ryk, wnt4, camk2a, wnt3, csnk2a1, axin1, wnt10b, fzd5, wnt7ba, dvl1b, chd8, ppp3cb, wnt10a, fosl1b, mycb, csnk2a2a, ccnd2b, fzd9b, map3k7, tcf7, fzd2, ror2, dkk2, sost, serpinf1, sfrp1b, sfrp2, sfrp5, notum1a, wif1, porcnl, plcb1, PLCB2, plcb3, plcb4a, nfatc1, nfatc2a, nfatc3a, nfatc4, gpc4, vangl1, vangl2, invs, prickle1a, prickle2a, nkd1, LOC100500933, daam1a, daam2, rock2a, mapk8a, cxxc4, senp2, nlk2, ctnnbip1, sox17, ctbp1, ctbp2a

Small molecules: Ca²⁺ (HMDB0000464)

Pathway name: Wnt signaling
Organism: Danio rerio. WikiPathways WP428.
This pathway was inferred from Homo sapiens pathway WP428.gpml (WP428_r139809) with a 87.0% conversion rate.
Classified as: Wnt signaling, canonical pathway; Wnt signaling pathway

Wnt proteins are secreted morphogens that are required for basic developmental processes, such as cell-fate specification, progenitor-cell proliferation and the control of asymmetric cell division, in many different species and organs. There are at least three different Wnt pathways: the canonical pathway, the planar cell polarity (PCP) pathway and the Wnt/Ca2+ pathway. In the canonical Wnt pathway, the major effect of Wnt ligand binding to its receptor is the stabilization of cytoplasmic beta-catenin through inhibition of the bea-catenin degradation complex. Beta-catenin is then free to enter the nucleus and activate Wnt-regulated genes through its interaction with TCF (T-cell factor) family transcription factors and concomitant recruitment of coactivators. Planar cell polarity (PCP) signaling leads to the activation of the small GTPases RHOA (RAS homologue gene-family member A) and RAC1, which activate the stress kinase JNK (Jun N-terminal kinase) and ROCK (RHO-associated coiled-coil-containing protein kinase 1) and leads to remodelling of the cytoskeleton and changes in cell adhesion and motility. WNT-Ca2+ signalling is mediated through G proteins and phospholipases and leads to transient increases in cytoplasmic free calcium that subsequently activate the kinase PKC (protein kinase C) and CAMKII (calcium calmodulin mediated kinase II) and the phosphatase calcineurin.

Source: KEGG. Phosphorylation sites were added based on information from PhosphoSitePlus (R), www.phosphosite.org.

Proteins on this pathway have targeted assays available via the CPTAC Assay Portal.

Linked pathways: Focal adhesion; 26S proteasome degradation; MAPK signaling
Diagram labels: Canonical Wnt pathway; Planar cell polarity pathway; Wnt/Ca2+ pathway; Scaffold; Transcriptional activation; Nucleus
Notes on components:
- gsk3ba: MOUSE:KG38 MOUSE
References:
- Hornbeck PV et al. (2015) PhosphoSitePlus, 2014: mutations, PTMs and recalibrations. Nucleic Acids Res. PMID 25514926
- Nusse R (2005) Wnt signaling in disease and in development. Cell Res. PMID 15686623